One subsystem of Gut microbiome atlas model msp_1120, a genome-scale metabolic model of unclassified Roseburia (metagenomic species pangenome msp_1120): 13 reactions.
The model file names no subsystems; reactions are grouped by the subsystem or pathway that their identifiers have in BiGG, VMH, KEGG or MetaCyc, so a group may be only a fragment of its pathway.

- 2 NAD + CoA + Mevalonic acid <-> 2 NADH + 2 H+ + HMG-CoA in the cytosol. (R)-Mevalonate:NAD+ oxidoreductase (CoA-acetylating) (EC 1.1.1.88), no gene assigned.
- ATP + 5-phosphomevalonate <-> ADP + 5-diphosphomevalonate in the cytosol. ATP:(R)-5-phosphomevalonate phosphotransferase (EC 2.7.4.2), no gene assigned.
- ATP + 5-diphosphomevalonate -> ADP + Phosphate + CO2 + Isopentenyldiphosphate in the cytosol. ATP:(R)-5-diphosphomevalonate carboxy-lyase (dehydrating) (EC 4.1.1.33), no gene assigned.
- Isopentenyldiphosphate <-> DMAPP in the cytosol. Isopentenyl-diphosphate delta3-delta2-isomerase (EC 5.3.3.2), no gene assigned.
- Isopentenyldiphosphate + DMAPP -> PPi + Geranyldiphosphate in the cytosol. Dimethylallyl-diphosphate:isopentenyl-diphosphate (EC 2.5.1.1, 2.5.1.10, 2.5.1.29), no gene assigned.
- Isopentenyldiphosphate + Geranyldiphosphate -> PPi + Farnesyldiphosphate in the cytosol. Geranyl-diphosphate:isopentenyl-diphosphate geranyltrans-transferase (EC 2.5.1.1, 2.5.1.10, 2.5.1.29), no gene assigned.
- Isopentenyldiphosphate + Farnesyldiphosphate -> PPi + Geranylgeranyl diphosphate in the cytosol. trans,trans-Farnesyl-diphosphate:isopentenyl-diphosphate (EC 2.5.1.29), no gene assigned.
- 7 Isopentenyldiphosphate + Farnesyldiphosphate -> 7 PPi + all trans Decaprenyl diphosphate in the cytosol. decaprenyl synthase (EC 2.5.1.91), no gene assigned.
- CTP + 2-C-methyl-D-erythritol4-phosphate <-> PPi + 4--cytidine5-diphospho-2-C-methyl-D-erythritol in the cytosol. CTP: 2-C-Methyl-D-erythritol 4-phosphate cytidylyltransferase (EC 2.7.7.60), no gene assigned.
- ATP + 4--cytidine5-diphospho-2-C-methyl-D-erythritol <-> ADP + 2-phospho-4--cytidine5-diphospho-2-C-methyl-D-erythritol in the cytosol. ATP: 4-(Cytidine 5'-diphospho)-2-C-methyl-D-erythritol (EC 2.7.1.148), no gene assigned.
- 2-C-methyl-D-erythritol2-4-cyclodiphosphate + 2 Reducedferredoxin <-> H2O + 1-Hydroxy-2-methyl-2-butenyl 4-diphosphate + 2 Oxidizedferredoxin in the cytosol. (E)-4-hydroxy-3-methylbut-2-en-1-yl-diphosphate:oxidized ferredoxinoxidoreductase (hydrating) (EC 1.17.7.1), no gene assigned.
- NADPH + H+ + 1-Hydroxy-2-methyl-2-butenyl 4-diphosphate -> H2O + NADP + Isopentenyldiphosphate in the cytosol. isopentenyl-diphosphate:NAD(P)+ oxidoreductase (EC 1.17.1.2), no gene assigned.
- NADH + H+ + 1-Hydroxy-2-methyl-2-butenyl 4-diphosphate -> H2O + NAD + DMAPP in the cytosol. 1-hydroxy-2-methyl-2-(E)-butenyl 4-diphosphate reductase (dmpp) (EC 1.17.1.2), no gene assigned.

Subsystem: Terpenoid backbone biosynthesis